Transport, extracellular in Mycobacterium heidelbergense DSM 44471
Subsystem of EMBL GEMs Mycobacterium heidelbergense DSM 44471, a genome-scale metabolic model of Mycobacterium heidelbergense DSM 44471. It holds 24 reactions and 10 genes.
The model file names no subsystems; reactions are grouped by the subsystem or pathway that their identifiers have in BiGG, VMH, KEGG or MetaCyc, so a group may be only a fragment of its pathway.

- Acetaldehyde [extracellular space] <=> Acetaldehyde [cytosol]. Acetaldehyde reversible transport, spontaneous (no gene).
- Adenine [extracellular space] + H+ [extracellular space] => Adenine [cytosol] + H+ [cytosol]. Adenine transport in via proton symport, no gene assigned.
- L-Arginine [extracellular space] + H+ [extracellular space] => L-Arginine [cytosol] + H+ [cytosol]. L arganine reversible transport via proton symport, encoded by WP_083073180.1.
- L-Arginine [extracellular space] <=> L-Arginine [cytosol]. ARGtiDF, encoded by WP_083077053.1.
- Benzoate [extracellular space] <=> Benzoate [cytosol]. Benzoate transport (diffusion), spontaneous (no gene).
- ATP [cytosol] + 2 Calcium [cytosol] + H2O [cytosol] => ADP [cytosol] + Phosphate [cytosol] + 2 Calcium [extracellular space] + H+ [extracellular space]. CAATPS, encoded by WP_083072966.1.
- 1,5-Diaminopentane [cytosol] + H+ [extracellular space] + L-Lysine [extracellular space] => H+ [cytosol] + L-Lysine [cytosol] + 1,5-Diaminopentane [extracellular space]. Lysine/Cadaverine antiporter, no gene assigned.
- L-Lysine [extracellular space] <=> L-Lysine [cytosol]. LYStiDF, encoded by WP_083077053.1.
- CO2 [extracellular space] <=> CO2 [cytosol]. CO2 transporter via diffusion, spontaneous (no gene).
- H+ [extracellular space] + D-Lactate [extracellular space] <=> H+ [cytosol] + D-Lactate [cytosol]. D lactate transport via proton symport, no gene assigned.
- Glycine [extracellular space] + H+ [extracellular space] <=> Glycine [cytosol] + H+ [cytosol]. Glycine reversible transport via proton symport, encoded by WP_083072545.1.
- H2O [extracellular space] <=> H2O [cytosol]. H2O transport via diffusion, spontaneous (no gene).
- Hydrogen sulfide [extracellular space] <=> Hydrogen sulfide [cytosol]. H2St, spontaneous (no gene).
- H+ [extracellular space] + Potassium [extracellular space] => H+ [cytosol] + Potassium [cytosol]. Potassium reversible transport  via proton symport, encoded by WP_083074636.1.
- H+ [extracellular space] + Lactose [extracellular space] <=> H+ [cytosol] + Lactose [cytosol]. Lactose transport via proton symport, no gene assigned.
- H+ [extracellular space] + L-Lactate [extracellular space] <=> H+ [cytosol] + L-Lactate [cytosol]. L lactate reversible transport via proton symport, encoded by WP_083077276.1.
- Sodium [cytosol] + H+ [extracellular space] => H+ [cytosol] + Sodium [extracellular space]. Sodium proton antiporter  HNA is 11, encoded by WP_083073808.1 or WP_083074436.1.
- Ammonium [extracellular space] <=> Ammonium [cytosol]. Ammonia reversible transport, encoded by WP_083074609.1 (can also be spontaneous).
- O2 [extracellular space] <=> O2 [cytosol]. O2 transport  diffusion, spontaneous (no gene).
- Ornithine [extracellular space] <=> Ornithine [cytosol]. Ornithine transport via diffusion, encoded by WP_083077053.1.
- H+ [extracellular space] + Phosphate [extracellular space] <=> H+ [cytosol] + Phosphate [cytosol]. Phosphate reversible transport via symport, encoded by WP_083075131.1.
- H+ [extracellular space] + Pyruvate [extracellular space] <=> H+ [cytosol] + Pyruvate [cytosol]. Pyruvate transport in via proton symport, encoded by WP_083077276.1.
- Spermidine [cytosol] + H+ [extracellular space] => H+ [cytosol] + Spermidine [extracellular space]. Spermidine transport out via proton antiport, no gene assigned.
- H+ [extracellular space] + Xanthosine [extracellular space] <=> H+ [cytosol] + Xanthosine [cytosol]. Xanthosine transport in via proton symport, no gene assigned.